Pathway: Oxidative phosphorylation - Geobacillus thermoleovorans KCTC 3570
KEGG pathway gtk00190
Organism: Geobacillus thermoleovorans KCTC 3570 (Prokaryotes > Bacteria > Bacilli > Geobacillus)
The steps and any description are KEGG's general ones. This genome's genes are matched to them by orthology.
Class: Metabolism > Energy metabolism

[Reactions]
  Succinate + Quinone => Fumarate + Hydroquinone. Quinone + Succinate <=> Hydroquinone + Fumarate (R02164, EC 1.3.5.1). Catalysed by succinate dehydrogenase flavoprotein subunit: sdhA (GT3570_13095); succinate dehydrogenase iron-sulfur subunit: sdhB (GT3570_13090); succinate dehydrogenase cytochrome b subunit: GT3570_13100.
  Ubiquinone + NADH + H+ => Ubiquinol + NAD+. Ubiquinone + NADH + H+ + 4 H+ <=> Ubiquinol + NAD+ + 4 H+ (R11945, EC 7.1.1.2). Catalysed by NADH-quinone oxidoreductase subunit A: GT3570_16475; NADH-quinone oxidoreductase subunit B: GT3570_16470; NADH-quinone oxidoreductase subunit C: GT3570_16465; NADH-quinone oxidoreductase subunit D: GT3570_16460; NADH-quinone oxidoreductase subunit H: GT3570_16455; NADH-quinone oxidoreductase subunit I: GT3570_16450; NADH-quinone oxidoreductase subunit J: GT3570_16445; NADH-quinone oxidoreductase subunit K: GT3570_16440; NADH-quinone oxidoreductase subunit L: GT3570_16435; NADH-quinone oxidoreductase subunit M: GT3570_16430; NADH-quinone oxidoreductase subunit N: GT3570_16425.

[Other genes on the map]
  GT3570_14425: NADH dehydrogenase [K03885; EC 1.6.5.9]
  GT3570_14455: NADH dehydrogenase [K03885; EC 1.6.5.9]
  GT3570_04325: menaquinol-cytochrome C reductase [K03886; EC 7.1.1.8]
  GT3570_10435: menaquinol-cytochrome C reductase [K03886; EC 7.1.1.8]
  GT3570_10430: cytochrome b6 [K03887; EC 7.1.1.8]
  GT3570_10425: cytochrome C oxidase Cbb3 [K03888; EC 7.1.1.8]
  GT3570_05100: protoheme IX farnesyltransferase [K02257; EC 2.5.1.141]
  GT3570_05120: cytochrome B6 [K02277; EC 7.1.1.9]
  GT3570_05115: cytochrome B oxidoreductase [K02276; EC 7.1.1.9]
  GT3570_05110: cytochrome ubiquinol oxidase subunit I [K02274; EC 7.1.1.9]
  GT3570_07475: cytochrome C [K02274; EC 7.1.1.9]
  GT3570_05105: cytochrome B [K02275; EC 7.1.1.9]
  GT3570_07480: cytochrome B5 [K02275; EC 7.1.1.9]
  GT3570_05095: heme A synthase [K02259; EC 1.17.99.9]
  GT3570_16935: quinol oxidase subunit 4 [K02829; EC 7.1.1.5]
  GT3570_16940: cytochrome o ubiquinol oxidase subunit III [K02828; EC 7.1.1.5]
  GT3570_16945: cytochrome ubiquinol oxidase subunit I [K02827; EC 7.1.1.5]
  GT3570_16950: cytochrome ubiquinol oxidase subunit II [K02826; EC 7.1.1.5]
  GT3570_02905: cytochrome D ubiquinol oxidase subunit I [K00425; EC 7.1.1.7]
  GT3570_02910: cytochrome D ubiquinol oxidase subunit II [K00426; EC 7.1.1.7]
  GT3570_16495: ATP synthase subunit alpha [K02111; EC 7.1.2.2, 7.2.2.1]
  GT3570_16485: ATP synthase subunit beta [K02112; EC 7.1.2.2, 7.2.2.1]
  GT3570_16490: F0F1 ATP synthase subunit gamma [K02115]
  GT3570_16500: ATP synthase F0F1 subunit delta [K02113]
  GT3570_16480: ATP synthase F0F1 subunit epsilon [K02114]
  GT3570_16515: ATP synthase subunit a [K02108]
  GT3570_16505: ATP F0F1 synthase subunit B [K02109]
  GT3570_16510: ATP synthase F0F1 subunit C [K02110]
  GT3570_10710: inorganic diphosphatase [K01507; EC 3.6.1.1]
  GT3570_15015: pyrophosphatase [K06019; EC 3.6.1.1]

[Modules complete in this genome]
  Cytochrome bc1 complex respiratory unit (M00151)
  Cytochrome c oxidase, prokaryotes (M00155)
  Cytochrome aa3-600 menaquinol oxidase (M00416)
  F-type ATPase, prokaryotes and chloroplasts (M00157)
